Carbohydrate-active enzymes of one genome, by CAZy family (locus or protein name [GenBank protein]).
Glycoside Hydrolases (GH) in 14 proteins; GlycosylTransferases (GT) in 47 proteins; Carbohydrate Esterases (CE) in 1 proteins; Carbohydrate-Binding Modules (CBM) in 6 proteins

GH3
  BRAT_07505 [AKH78955.1]
GH5
  BRAT_19440 [AKH79335.1]
GH13
  BRAT_12220 [AKH77739.1]
GH18
  BRAT_16145 [AKH78421.1]
  BRAT_09310 [AKH77229.1]
GH23
  BRAT_19740 [AKH79386.1]
  BRAT_15130 [AKH78248.1]
GH25
  BRAT_13120 [AKH77897.1]
GH31
  BRAT_12870 [AKH77851.1]
GH36
  BRAT_12755 [AKH77831.1]
GH42
  BRAT_00170 [AKH75627.1]
GH102
  BRAT_16860 [AKH78552.1]
GH171
  BRAT_10145 [AKH77377.1]
  BRAT_16135 [AKH78419.1]
GT2
  BRAT_11720 [AKH77649.1]
  BRAT_11400 [AKH77599.1]
  BRAT_12995 [AKH77874.1]
  BRAT_13370 [AKH77940.1]
  BRAT_10290 [AKH77400.1]
  BRAT_15815 [AKH78364.1]
  BRAT_11375 [AKH77594.1]
  BRAT_06955 [AKH76812.1]
  BRAT_15745 [AKH78352.1]
  BRAT_02395 [AKH76018.1]
  BRAT_09860 [AKH77325.1]
  BRAT_11410 [AKH77601.1]
  BRAT_11370 [AKH77593.1]
  BRAT_11365 [AKH77592.1]
  BRAT_10380 [AKH77418.1]
  BRAT_11405 [AKH77600.1]
GT4
  BRAT_11430 [AKH77604.1]
  BRAT_01055 [AKH75783.1]
  BRAT_03055 [AKH76131.1]
  BRAT_03230 [AKH76162.1]
  BRAT_08845 [AKH77150.1]
  BRAT_18000 [AKH78758.1]
  BRAT_01050 [AKH75782.1]
  BRAT_01060 [AKH75784.1]
  BRAT_09475 [AKH77256.1]
  BRAT_19275 [AKH79304.1]
  BRAT_11470 [AKH77612.1]
  BRAT_11450 [AKH77608.1]
GT9
  BRAT_07040 [AKH78952.1]
  BRAT_09470 [AKH78994.1]
GT19
  BRAT_04745 [AKH76424.1]
GT26
  BRAT_10310 [AKH77404.1]
GT28
  BRAT_10045 [AKH77359.1]
GT30
  BRAT_12180 [AKH77732.1]
GT51
  BRAT_16985 [AKH78573.1]
  BRAT_14275 [AKH78096.1]
  BRAT_09405 [AKH78991.1]
  BRAT_02790 [AKH76090.1]
  BRAT_05765 [AKH76602.1]
  BRAT_04540 [AKH76385.1]
GT89
  BRAT_10360 [AKH77414.1]
GT119
  BRAT_06770 [AKH76779.1]
  BRAT_10050 [AKH77360.1]
GT121
  BRAT_09480 [AKH77257.1]
  BRAT_09865 [AKH77326.1]
GTnc
  BRAT_11495 [AKH77617.1]
  BRAT_11580 [AKH79031.1]
CE11
  BRAT_08875 [AKH78979.1]
CBM50
  BRAT_08295 [AKH78971.1]
  BRAT_05200 [AKH76503.1]
  BRAT_01375 [AKH75839.1]
  BRAT_17815 [AKH78724.1]
CBM50+CBM50
  BRAT_04530 [AKH76383.1]
CBMnc
  BRAT_10700 [AKH77473.1]

This is Leptospira interrogans serovar Bratislava PigK151.